Organism: Skermanella aerolata. Proteins placed by automatic annotation (unreviewed entries).

Member. Genes: SAE02_47710 (A0A512DVX5)
  C-terminal L-cysteinyl-[HypE protein] + carbamoyl phosphate + ATP + H2O = C-terminal S-carboxamide-L-cysteinyl-[HypE protein] + AMP + phosphate + diphosphate + H(+) [RHEA:55636]

Pathway: [NiFe] hydrogenase maturation (protein modification) in Skermanella aerolata.
